A KEGG organism pathway
Organism: Nostoc punctiforme (Prokaryotes > Bacteria > Cyanobacteriota > Nostoc)
Derived from the reference map by orthology, which does not show that the pathway is active here.

[Interactions and regulation (reference wiring, genes placed by orthology)]
Npun_F3980 [oxa] inhibits beta-Lactam antibiotics.
beta-Lactam antibiotics inhibits Npun_R4647 [mrcA]/Npun_F3870 [mrcA], Npun_F4452 [mrdA]/Npun_F4453 [mrdA] and Npun_F0168 [ftsI].
beta-Lactam antibiotics indirectly activates Npun_F4496 [ampG]/Npun_F4683 [ampG].
Npun_F4496 [ampG]/Npun_F4683 [ampG] indirectly activates Npun_F2773 [nagZ].
Npun_F2516 [penP]/Npun_R4556 [penP]/Npun_F2299 [penP] inhibits beta-Lactam antibiotics.

[Genes]
Npun_F4496: major facilitator superfamily MFS_1 [K08218]
Npun_F4683: major facilitator superfamily MFS_1 [K08218]
Npun_F2773: glycoside hydrolase, family 3 domain protein [K01207; EC 3.2.1.52]
Npun_F2516: beta-lactamase [K17836; EC 3.5.2.6]
Npun_R4556: beta-lactamase [K17836; EC 3.5.2.6]
Npun_F2299: beta-lactamase [K17836; EC 3.5.2.6]
Npun_R4647: penicillin-binding protein, 1A family [K05366; EC 2.4.99.28, 3.4.16.4]
Npun_F3870: penicillin-binding protein, 1A family [K05366; EC 2.4.99.28, 3.4.16.4]
Npun_F4452: penicillin-binding protein, transpeptidase [K05515; EC 3.4.16.4]
Npun_F4453: penicillin-binding protein, transpeptidase [K05515; EC 3.4.16.4]
Npun_F0168: penicillin-binding protein, transpeptidase [K03587; EC 3.4.16.4]
Npun_F3980: penicillin-binding protein, transpeptidase [K17838; EC 3.5.2.6]

This pathway is beta-Lactam resistance - Nostoc punctiforme.
KEGG pathway npu01501
Class: Human Diseases > Drug resistance: antimicrobial

The beta-lactam antibiotics are the most widely used group of antibiotics, which exert their effect by interfering with the structural crosslinking of peptidoglycans in bacterial cell walls. Over the past decades, a rapid increase in the number of beta-lactam-resistant clinical isolates is observed. Bacterial resistance to beta-lactam antibiotics can be achieved by any of the following strategies: producing inactivating enzymes called beta-lactamases, altering the beta-lactam targets of penicillin-binding proteins (PBPs), reducing transport of beta-lactams into the periplasmic space via changes in porins, and using the mechanisms for exclusion of beta-lactams by way of efflux pumps. Resistance may result from intrinsic properties of organisms, through gene mutations, and through plasmid- and transposon-specified genes.
